A KEGG organism pathway
Organism: Solicola gregarius (Prokaryotes > Bacteria > Actinomycetota > Solicola)
Derived from the reference map by orthology, which does not show that the pathway is active here.

Reactions:
di-trans,poly-cis-Undecaprenyl diphosphate => di-trans,poly-cis-Undecaprenyl phosphate. di-trans,poly-cis-Undecaprenyl diphosphate + H2O <=> di-trans,poly-cis-Undecaprenyl phosphate + Orthophosphate (R05627, EC 3.6.1.27). Catalysed by undecaprenyl-diphosphatase: L0C25_02085.
UDP-N-acetyl-D-glucosamine + di-trans,poly-cis-Undecaprenyl phosphate => N-Acetyl-alpha-D-glucosaminyl-diphospho-ditrans,octacis-undecaprenol. UDP-N-acetyl-D-glucosamine + di-trans,poly-cis-Undecaprenyl phosphate <=> N-Acetyl-alpha-D-glucosaminyl-diphospho-ditrans,octacis-undecaprenol + UMP (R12859, EC 2.7.8.33). Catalysed by UDP-GlcNAc:undecaprenyl-phosphate/decaprenyl-phosphate GlcNAc-1-phosphate transferase: L0C25_02615.
CDP-glycerol + 4-O-[(2R)-1-Glycerophospho]-N-acetyl-beta-D-mannosaminyl-(1->4)-N-acetyl-alpha-D-glucosaminyl-diphospho-ditrans,octacis-undecaprenol => PolyGroP-WTA. n CDP-glycerol + 4-O-[(2R)-1-Glycerophospho]-N-acetyl-beta-D-mannosaminyl-(1->4)-N-acetyl-alpha-D-glucosaminyl-diphospho-ditrans,octacis-undecaprenol <=> n CMP + PolyGroP-WTA (R12861, EC 2.7.8.12). Catalysed by CDP-glycerol glycerophosphotransferase: L0C25_07920, L0C25_20355.

Compounds on the reference map, across all species:
UDP-N-acetyl-alpha-D-glucosamine; Choline; D-Alanine; CDP-choline; Phosphatidylglycerol; CDP-glycerol; Choline phosphate; 1,2-Diacyl-sn-glycerol; CDP-ribitol; di-trans,poly-cis-Undecaprenyl diphosphate; UDP-2-acetamido-4-dehydro-2,6-dideoxyglucose; di-trans,poly-cis-Undecaprenyl phosphate; N-Acetyl-beta-D-mannosaminyl-(1->4)-N-acetyl-alpha-D-glucosaminyl-diphospho-ditrans,octacis-undecaprenol; UDP-D-glucose; UDP-D-galactose; UDP-N-acetyl-D-glucosamine; UDP-N-acetyl-D-galactosamine; UDP-N-acetyl-D-mannosamine; beta-GlcNAc-P-undecaprenol; N-Acetyl-alpha-D-glucosaminyl-diphospho-ditrans,octacis-undecaprenol; 4-O-[(2R)-1-Glycerophospho]-N-acetyl-beta-D-mannosaminyl-(1->4)-N-acetyl-alpha-D-glucosaminyl-diphospho-ditrans,octacis-undecaprenol; PolyGroP-WTA; alpha-Glycosylated WTA; Und-PP-GlcNAc-ManNAc-GroP-RboP; PolyRboP-WTA; beta-Glycosylated WTA; (Ala)1 (Glc)1 (GlcNAc)1 (Gro)1 (ManNAc)1 (Rib-ol)2 (*)1 (P)3 (PP-Und)1; (GlcNAc)1 (Gro)2 (ManNAc)1 (P)2 (PP-Und)1; (GlcNAc)1 (Gro)2 (ManNAc)1 (Rib-ol)1 (*)1 (P)3 (PP-Und)1; alpha-O-GlcNAcylated WTA; (Ala)1 (GlcNAc)2 (Gro)2 (ManNAc)1 (Rib-ol)1 (*)1 (P)3 (PP-Und)1; beta-O-GlcNAcylated WTA; (Ala)1 (GlcNAc)2 (Gro)2 (ManNAc)1 (Rib-ol)1 (*)1 (P)3 (PP-Und)1; (GlcNAc)2 (Gro)2 (ManNAc)1 (Rib-ol)1 (*)1 (P)3 (PP-Und)1; (Ala)1 (GlcNAc)2 (Gro)2 (ManNAc)1 (Rib-ol)1 (*)1 (P)3 (PP-Und)1; (Ala)1 (Glc)1 (GlcNAc)1 (Gro)2 (ManNAc)1 (*)1 (P)2 (PP-Und)1; beta-Glc-DAG; Glc2-DAG; GroP-Glc2DAG; Polyglycerolphosphate lipoteichoic acid; (DAG)1 (Glc)2 (GlcNAc)1 (Gro)2 (*)1 (P)2; (Ala)1 (DAG)1 (Glc)2 (GlcNAc)1 (Gro)2 (*)1 (P)2; alpha-Glc-DAG; GalGlc-DAG; GroP-Gal-Glc-DAG; Polyglycerolphosphate lipoteichoic acid; Und-P-Gal; (DAG)1 (Gal)2 (Glc)1 (Gro)2 (*)1 (P)2; (Ala)1 (DAG)1 (Gal)2 (Glc)1 (Gro)2 (*)1 (P)2; UDP-AATGal; (FucNAc4N)1 (PP-Und)1; (FucNAc4N)1 (Glc)1 (PP-Und)1; (FucNAc4N)1 (Glc)1 (Rib-ol)1 (P)1 (PP-Und)1; (FucNAc4N)1 (GalNAc)1 (Glc)1 (Rib-ol)1 (P)1 (PP-Und)1; (FucNAc4N)1 (GalNAc)2 (Glc)1 (Rib-ol)1 (P)1 (PP-Und)1; (Cho)1 (FucNAc4N)1 (GalNAc)2 (Glc)1 (Rib-ol)1 (P)2 (PP-Und)1; (Cho)2 (FucNAc4N)1 (GalNAc)2 (Glc)1 (Rib-ol)1 (P)3 (PP-Und)1; (Cho)4 (FucNAc4N)2 (GalNAc)4 (Glc)2 (Rib-ol)2 (*)1 (P)6 (PP-Und)1; (Cho)4 (DAG)1 (FucNAc4N)2 (GalNAc)4 (Glc)3 (Rib-ol)2 (*)1 (P)6

The pathway described above: Teichoic acid biosynthesis - Solicola gregarius
KEGG pathway sgrg00552
Class: Metabolism > Glycan biosynthesis and metabolism

Teichoic acids (TAs) are a class of cell surface glycopolymers found in the cell wall of Gram-positive bacteria. They are anionic polymers consisting of glycerol phosphate (GroP) or ribitol phosphate (RboP) repeat units linked by phosphodiester bonds. There are two types of teichoic acids: wall teichoic acid (WTA), which is attached to peptidoglycan by a disaccharide linkage unit, and lipoteichoic acid (LTA), which is attached to the plasma membrane by the Glc-DAG anchor. The repat units of both WTA and LTA may further be modified by glycosyl residues and/or D-alanine esters, generating structural variations.

Related pathways:
Glycerolipid metabolism; Terpenoid backbone biosynthesis
